Organism: Nymphaea colorata

Inferred computationally, by protein orthology, from the curated rice pathway; names of forms and residue numbers follow that pathway's proteins.

Steps, following the curated links (steps without a link are placed after those that make their inputs):

Step 1. D-glyceraldehyde 3-phosphate + NAD+ + orthophosphate <=> 1,3-bisphospho-D-glycerate + NADH + H+ [cytosol]
GA3P + NAD+ + Pi → 1,3BPG + NADH + H+
Compartment: cytosol
Catalysed by: Homologues of glyceraldehyde-3-phosphate dehydrogenase (LOC_OS08G03290.1), glyceraldehyde-3-phosphate dehydrogenase (NAD+) (phosphorylating) activity (EC 1.2.1.12)
Where:
  GA3P = D-glyceraldehyde 3-phosphate(2-)
  1,3BPG = 3-phosphonato-D-glyceroyl phosphate(4-)
  Homologues of glyceraldehyde-3-phosphate dehydrogenase (LOC_OS08G03290.1) = any of NC2G0004170, NC3G0206710
Leads to: step 2
Leads on, in another pathway, to: 1,3-bisphospho-D-glycerate + ADP <=> 3-phosphoglycerate + ATP; Fructose 1,6-bisphosphate <=> dihydroxyacetone phosphate + glyceraldehyde 3-phosphate

Step 2. 1,3-bisphospho-D-glycerate + ADP <=> 3-phosphoglycerate + ATP [cytosol]
1,3BPG + ADP → 3PG + ATP
Compartment: cytosol
Catalysed by: phosphoglycerate kinase, phosphoglycerate kinase activity (EC 2.7.2.3)
Where:
  3PG = 3-phosphonato-D-glycerate(3-)
  phosphoglycerate kinase = any of Homologues of phosphoglycerate kinase (LOC_OS02G07260.1)
  Homologues of phosphoglycerate kinase (LOC_OS02G07260.1) = any of NC11G0120920, NC14G0114560
Leads on, in another pathway, to: Glyceraldehyde-3-phosphate dehydrogenase (NAD(P)) (phosphorylating)

Step 3. alpha-D-glucose 6-phosphate <=> fructose-6-phosphate [cytosol]
G6P → Fru(6)P
Compartment: cytosol
Catalysed by: glucose 6-phosphate isomerases, glucose-6-phosphate isomerase activity (EC 5.3.1.9)
Where:
  G6P = alpha-D-glucose 6-phosphate(2-)
  Fru(6)P = beta-D-fructofuranose 6-phosphate(2-)
  glucose 6-phosphate isomerases = any of NC11G0119990, NC10G0163590
Follows, from another pathway: Phosphoglucomutase

Participating genes (6): NC10G0163590, NC11G0119990, NC11G0120920, NC14G0114560, NC2G0004170, NC3G0206710

These steps make up the pathway: Cytosolic glycolysis
Plant Reactome R-NCO-1119570; GO: glycolytic process (GO:0006096)

Part of: Carbohydrate metabolism